plasmalogen biosynthesis I (aerobic) in Saccharina japonica
Subsystem of sjapgem S.japonica carotenoid curated, a genome-scale metabolic model of Saccharina japonica. It holds 11 reactions and 34 genes.

1. glycerone-phosphate O-acyltransferase
   a long-chain acyl-CoA + glycerone phosphate → a 1-long-chain acyl-glycerone 3-phosphate + CoA  (cytosol)
   Genes: SJ18504

2. alkylglycerone-phosphate synthase
   a 1-long-chain acyl-glycerone 3-phosphate + a long-chain alcohol → H+ + a 1-alkyl-glycerone 3-phosphate + a long-chain fatty acid  (cytosol)
   Genes: SJ19720

3. acyl/alkyl-DHAP reductase
   a 1-alkyl-glycerone 3-phosphate + H+ + NADPH → a 1-alkyl-sn-glycerol 3-phosphate + NADP+  (cytosol)
   Genes: (SJ20291) or (SJ20292) or (SJ21312) or (SJ05275) or (SJ05274) or (SJ05277) or (SJ05276) or (SJ10028) or (SJ21322)

4. 1-alkyl-sn-glycero-3-phosphate acyltransferase
   a 1-alkyl-sn-glycerol 3-phosphate + an acyl-CoA → a 2-acyl-1-alkyl-sn-glycerol 3-phosphate + CoA  (cytosol)
   Genes: (SJ13801) or (SJ08831) or (SJ01857) or (SJ20565) or (SJ18009) or (SJ13643) or (SJ15136) or (SJ09888) or (SJ10647) or (SJ13501)

5. 2-acyl-1-alkyl-sn-glycerol 3-phosphate phosphohydrolase
   a 2-acyl-1-alkyl-sn-glycerol 3-phosphate + H2O → a 2-acyl-1-alkyl-sn-glycerol + phosphate  (cytosol)
   Genes: (SJ13957) or (SJ07066) or (SJ21389) or (SJ21676) or (SJ07984)

6. 2-acyl-1-alkyl-sn-glycerol ethanolaminephosphotransferase
   CDP-ethanolamine + a 2-acyl-1-alkyl-sn-glycerol → a plasmanylethalomine + CMP + H+  (cytosol)
   Genes: (SJ16464) or (SJ19317)

7. 2-acyl-1-alkyl-sn-glycerol cholinephosphotransferase
   a 2-acyl-1-alkyl-sn-glycerol + CDP-choline → CMP + a plasmanylcholine + H+  (cytosol)
   Genes: (SJ06171) or (SJ19317)

8. choline kinase
   ATP + choline → H+ + phosphocholine + ADP  (cytosol)
   Genes: (SJ15347) or (SJ18340)

9. choline-phosphate cytidylyltransferase
   CTP + phosphocholine + H+ → diphosphate + CDP-choline  (cytosol)
   Genes: SJ19268

10. ethanolamine kinase
   ethanolamine + ATP → H+ + O-phosphoethanolamine + ADP  (cytosol)
   Genes: (SJ05259) or (SJ15347) or (SJ18340)

11. ethanolamine-phosphate cytidylyltransferase
   CTP + O-phosphoethanolamine + H+ → CDP-ethanolamine + diphosphate  (cytosol)
   Genes: SJ20770

Genes: SJ18504, SJ20770, SJ19268, SJ19720, SJ15347, SJ18340, SJ05259, SJ20291, SJ20292, SJ21312, SJ05275, SJ05274, SJ05277, SJ05276, SJ10028, SJ21322, SJ13801, SJ08831, SJ01857, SJ20565, SJ18009, SJ13643, SJ15136, SJ09888, SJ10647, SJ13501, SJ13957, SJ07066, SJ21389, SJ21676, SJ07984, SJ16464, SJ19317, SJ06171